phytol salvage pathway

Organism: Arabidopsis halleri
Source: AhalleriCyc enzyme list, placed on PMN pathways by enzyme name (computationally predicted pathway/genome database)

Reaction steps:
1. phytol + CTP => H+ + phytyl monophosphate + CDP (EC 2.7.1.182; RXN-7683)
   enzyme: phytol kinase, encoded by Ah6G04340
2. phytyl monophosphate + a nucleoside triphosphate => phytyl diphosphate + a nucleoside diphosphate (EC 2.7.4; RXN-7763)
   no enzyme is linked to this step in the database

Genes (1): Ah6G04340

Identifier: PWY-5107
Synonyms: phytyl-PP biosynthesis (from phytol); phytyl-diphosphate biosynthesis (from phytol)
Pathway class: Diterpenoid Biosynthesis
Linked pathways: phytyl diphosphate -> vitamin E biosynthesis (tocopherols) -> phylloquinol biosynthesis; phytol -> chlorophyll a degradation I
Evidence in the reference record: experimental
References: PMID 16306049, 16361393

Summary (from the reference record of this pathway):
General Information: During senescence chlorophyll is degraded by chlorophyllase. This results in the release of large amounts of chlorophyllide and phytol. Although the degradation pathway of chlorophyllide (see chlorophyll a degradation I) has been the subject of a number of studies, the fate of phytol is not so clear. It has been shown that chlorophyll degradation is linked to vitamin E biosynthesis (tocopherols) during senescence, prompting the hypothesis that phytol released from chlorophyll might be channeled into tocopherol synthesis via a salvage pathway. This view was further supported by the phenotype of the Arabidopsis phytol kinase mutant vte5-1. Blocking the first step of phytol salvage, the mutant seed tocopherol levels were reduced to 20% of the wild type[PMID 16361393]. Feeding experiments of Arabidopsis seedlings with radioactive phytol have indeed shown that, besides chlorophyll, free phytol is incorporated into tocopherol and a variety of undefined lipid esters [PMID 16306049]. Moreover, although it is unlikely that large amounts of phytol released from chlorophyll degradation be incorporated into phylloquinone, this compound was nevertheless identified as a product of phytol recycling along with the other lipid esters [PMID 16306049]. Enzymatic steps: Although both enzyme activities required for this pathway (phytol kinase and phytyl-P kinase activities) have been detected in plants, only the enzymes catalyzing the phytol kinase reaction has been isolated: a mutant involved in tocopherol biosynthesis in Arabidopsis (vte5-1) has been shown to be affected in phytyl-P formation. The gene affected by the mutation was subsequently shown to encode a protein with phytol kinase activity when heterologously expressed in E. coli[PMID 16361393].
